Organism: Bifidobacterium dolichotidis. Proteins placed by automatic annotation (unreviewed entries).

Sub-pathway: (S)-tetrahydrodipicolinate from L-aspartate
Step 1 of 4: aspartate kinase (EC 2.7.2.4). Genes: D2E26_1208 (A0A430FQS7)
  L-aspartate + ATP = 4-phospho-L-aspartate + ADP [RHEA:23776]
Step 2 of 4: aspartate-semialdehyde dehydrogenase (EC 1.2.1.11). Genes: asd (D2E26_1206, A0A430FQN1)
  L-aspartate 4-semialdehyde + phosphate + NADP(+) = 4-phospho-L-aspartate + NADPH + H(+) [RHEA:24284]
Step 3 of 4: 4-hydroxy-tetrahydrodipicolinate synthase (EC 4.3.3.7). Genes: dapA (D2E26_0139, A0A430FRS1)
  L-aspartate 4-semialdehyde + pyruvate = (2S,4S)-4-hydroxy-2,3,4,5-tetrahydrodipicolinate + H2O + H(+) [RHEA:34171]
Step 4 of 4: 4-hydroxy-tetrahydrodipicolinate reductase (EC 1.17.1.8). Genes: dapB (D2E26_0138, A0A430FRU8)
  (S)-2,3,4,5-tetrahydrodipicolinate + NAD(+) + H2O = (2S,4S)-4-hydroxy-2,3,4,5-tetrahydrodipicolinate + NADH + H(+) [RHEA:35323]
  (S)-2,3,4,5-tetrahydrodipicolinate + NADP(+) + H2O = (2S,4S)-4-hydroxy-2,3,4,5-tetrahydrodipicolinate + NADPH + H(+) [RHEA:35331]

Sub-pathway: LL-2,6-diaminopimelate from (S)-tetrahydrodipicolinate (succinylase route)
Step 1 of 3: 2,3,4,5-tetrahydropyridine-2,6-dicarboxylate N-succinyltransferase (EC 2.3.1.117). Genes: dapD (D2E26_0906, A0A430FPT4)
  (S)-2,3,4,5-tetrahydrodipicolinate + succinyl-CoA + H2O = (S)-2-succinylamino-6-oxoheptanedioate + CoA [RHEA:17325]

Sub-pathway: DL-2,6-diaminopimelate from LL-2,6-diaminopimelate
Step 1 of 1: diaminopimelate epimerase (EC 5.1.1.7). Genes: dapF (D2E26_0198, A0A430FS05)
  (2S,6S)-2,6-diaminopimelate = meso-2,6-diaminopimelate [RHEA:15393]

Sub-pathway: L-lysine from DL-2,6-diaminopimelate
Step 1 of 1: diaminopimelate decarboxylase (EC 4.1.1.20). Genes: lysA (D2E26_0069, A0A430FRK5)
  meso-2,6-diaminopimelate + H(+) = L-lysine + CO2 [RHEA:15101]

Pathway: L-lysine biosynthesis via DAP pathway (amino-acid biosynthesis) in Bifidobacterium dolichotidis.
